# RNA biosynthesis > RNA polymerase II-dependent transcription > transcription initiation > SNAP snRNA transcription factor complex > component SNAPC1

Organism: Pisum sativum
Source: MapMan bin assignment (PLAZA 5.0)

Genes assigned to this bin (1):
- Psat4g038960

Identifier: 15.3.3.7.1
Parent bin: RNA biosynthesis > RNA polymerase II-dependent transcription > transcription initiation > SNAP snRNA transcription factor complex
